Organism: Solanum tuberosum
Source: MapMan bin assignment (Mercator4 v7, UniTato)

Genes assigned to this bin (2):
- Soltu.DM.01G039630
- Soltu.DM.09G023620

MapMan bin: Protein biosynthesis > ribosome biogenesis > large ribosomal subunit (LSU) > LSU proteome > component *(eL18)
Identifier: 17.1.2.1.19
Parent bin: Protein biosynthesis > ribosome biogenesis > large ribosomal subunit (LSU) > LSU proteome
